# Cell cycle organisation > mitosis and meiosis > sister chromatid separation > cohesin dissociation > separase (ESP1)

Organism: Triticum turgidum
Source: MapMan bin assignment (PLAZA 5.0)

Genes assigned to this bin (4):
TRITD2Av1G163860, TRITD4Bv1G024120, TRITD6Bv1G190860, TRITD6Av1G197090

Identifier: 13.3.4.4.3
Parent bin: Cell cycle organisation > mitosis and meiosis > sister chromatid separation > cohesin dissociation
